Glycosylphosphatidylinositol-anchor biosynthesis in Caenorhabditis latens

Class: Glycolipid biosynthesis. Proteins placed by automatic annotation (unreviewed entries).

Other members. Genes: FL83_24209 (A0A260Z4K5), FL83_24016 (A0A260Z7X6), FL83_22646 (A0A260ZQX7), FL83_17962 (A0A261B0Z9), FL83_17200 (A0A261B4R5), FL83_17249 (A0A261B529), FL83_14199 (A0A261BLZ5), FL83_12821 (A0A261BS66), FL83_10841 (A0A261BWL6), FL83_09968 (A0A261C0F6), FL83_06999 (A0A261C824), FL83_04644 (A0A261CEQ4), FL83_04619 (A0A261CES8)
